A KEGG organism pathway
Organism: Aspergillus fischeri (Eukaryotes > Fungi > Ascomycetes > Eurotiomycetes)
The steps and any description are KEGG's general ones. This genome's genes are matched to them by orthology.

Genes
NFIA_014150: RNA export mediator Gle1, putative [K18723]
NFIA_033510: ATP dependent RNA helicase (Dbp5), putative [K18655; EC 5.6.2.7]
NFIA_016620: nuclear pore complex protein (SonA), putative [K14298]
NFIA_105010: nucleoporin SONB, putative [K14297]
NFIA_069470: ran GTPase activating protein 1 (RNA1 protein) [K14319]
NFIA_109410: SUMO conjugating enzyme (UbcI), putative [K10577]
NFIA_015270: conserved hypothetical protein [K14303]
NFIA_110050: nuclear pore complex subunit (SEC13), putative [K14004]
NFIA_014780: nuclear pore complex protein Nup107, putative [K14301]
NFIA_110330: Nup133 nucleoporin, putative [K14300]
NFIA_086510: nuclear pore protein (SEH1), putative [K14299]
NFIA_034540: conserved hypothetical protein [K25129]
NFIA_035660: nucleoporin Nsp1, putative [K14306]
NFIA_056500: nucleoporin NUP49/NSP49, putative [K14307]
NFIA_013240: nucleoporin, putative [K14308]
NFIA_074540: nuclear pore complex subunit Nup192, putative [K14310]
NFIA_012420: nucleoporin (Nup184), putative [K14311]
NFIA_027260: non-repetitive nucleoporin, putative [K14312]
NFIA_028610: nuclear pore protein (Nic96), putative [K14309]
NFIA_109120: uncharacterized protein [K14315]
NFIA_071690: nuclear envelope pore membrane protein, putative [K18725]
NFIA_077800: nuclear pore complex component, putative [K18724]
NFIA_026590: conserved hypothetical protein [K20724]
NFIA_059040: filament-forming protein (Tpr/p270), putative [K09291]
NFIA_091350: karyopherin alpha subunit, putative [K15042]
NFIA_009610: importin beta-1 subunit [K14293]
NFIA_009420: importin beta-2 subunit, putative [K18752]
NFIA_027210: mRNA transport regulator (Mtr10), putative [K15436]
NFIA_055710: importin beta-4 subunit, putative [K20221]
NFIA_017900: importin beta-3 subunit, putative [K20222]
NFIA_085430: nonsense-mediated mRNA decay protein (Nmd5), putative [K20223]
NFIA_091120: importin beta-5 subunit, putative [K20224]
NFIA_021070: importin 11, putative [K25201]
NFIA_016940: exportin KapK [K14290]
NFIA_050540: chromosome segregation protein Cse1, putative [K18423]
NFIA_077460: tRNA exportin, putative [K14288]
NFIA_068340: uncharacterized protein [K14289]
NFIA_040980: RAN small monomeric GTPase (Ran), putative [K07936]
NFIA_059220: GTP-binding nuclear protein Ran, putative [K07936]
NFIA_018320: translation elongation factor EF-1 alpha subunit, putative [K03231]
NFIA_051700: cap binding protein [K12882]
NFIA_084190: small subunit of nuclear cap-binding protein complex [K12883]
NFIA_092050: 60S ribosomal export protein NMD3 [K07562]
NFIA_035610: RNA binding protein (Rbm8A), putative [K12876]
NFIA_014670: Mago nashi domain protein [K12877]
NFIA_039670: eukaryotic translation initiation factor eIF-4A subunit, putative [K13025; EC 5.6.2.7]
NFIA_008380: Sin3-associated polypeptide Sap18, putative [K14324]
NFIA_073070: RNA annealing protein Yra1, putative [K12881]
NFIA_078970: RNA binding domain protein [K12881]
NFIA_012460: regulator of nonsense transcripts, putative [K14326; EC 5.6.2.5, 5.6.2.3]
NFIA_026640: nonsense-mediated mRNA decay factor (Upf2), putative [K14327]
NFIA_057150: nonsense-mediated mRNA decay protein Upf3, putative [K14328]
NFIA_019640: mRNA export factor mex67 [K14284]
NFIA_108340: Nuclear transport factor 2 (NTF2), putative [K14285]
NFIA_048940: ATP dependent RNA helicase (Sub2), putative [K12812; EC 5.6.2.7]
NFIA_069020: PWI domain mRNA processing protein, putative [K13171]
NFIA_054080: RNA binding protein Pym, putative [K14294]
NFIA_029030: THO complex subunit Tho1, putative [K12878]
NFIA_080080: tho2 protein [K12879]
NFIA_052820: uncharacterized protein [K13174]
NFIA_104070: WD repeat-containing protein [K12880]

This pathway is Nucleocytoplasmic transport - Aspergillus fischeri.
KEGG pathway nfi03013
Class: Genetic Information Processing > Translation
